Cagra.4348s0009 targets
Capsella grandiflora, PlantRegMap

Method: promoter scan with the factor's binding motif, no further support

Genes with the motif in their promoter (111):
Cagra.0004s0001, Cagra.0050s0126, Cagra.0056s0008, Cagra.0062s0035, Cagra.0069s0005, Cagra.0077s0010, Cagra.0086s0015, Cagra.0096s0058, Cagra.0096s0077, Cagra.0202s0035, Cagra.0301s0086, Cagra.0301s0087, Cagra.0301s0088, Cagra.0380s0044, Cagra.0402s0056, Cagra.0483s0025, Cagra.0483s0026, Cagra.0483s0072, Cagra.0531s0014, Cagra.0549s0001, Cagra.0562s0036, Cagra.0568s0104, Cagra.0568s0131, Cagra.0568s0171, Cagra.0605s0084,
Cagra.0664s0051, Cagra.0664s0055, Cagra.0684s0032, Cagra.0686s0086, Cagra.0690s0032, Cagra.0844s0014, Cagra.0914s0014, Cagra.0917s0024, Cagra.0926s0057, Cagra.1013s0032, Cagra.1043s0027, Cagra.1043s0028, Cagra.1060s0005, Cagra.1189s0013, Cagra.1194s0049, Cagra.1194s0065, Cagra.1225s0073, Cagra.1232s0009, Cagra.12428s0001, Cagra.12556s0001, Cagra.13056s0001, Cagra.1317s0033, Cagra.13424s0007, Cagra.1365s0024, Cagra.1365s0031,
Cagra.13819s0001, Cagra.1390s0019, Cagra.1390s0020, Cagra.1410s0002, Cagra.14421s0002, Cagra.14813s0005, Cagra.15036s0022, Cagra.1561s0017, Cagra.1561s0026, Cagra.16192s0001, Cagra.1629s0074, Cagra.1655s0012, Cagra.16630s0008, Cagra.1671s0148, Cagra.1671s0233, Cagra.1671s0275, Cagra.1671s0376, Cagra.1744s0005, Cagra.1890s0003, Cagra.1917s0020, Cagra.1950s0001, Cagra.1953s0006, Cagra.1961s0088, Cagra.1968s0046, Cagra.1968s0151,
Cagra.2007s0054, Cagra.20130s0001, Cagra.2117s0007, Cagra.2171s0009, Cagra.2238s0020, Cagra.2460s0044, Cagra.2494s0004, Cagra.2519s0048, Cagra.2625s0008, Cagra.2692s0025, Cagra.2848s0040, Cagra.2961s0042, Cagra.3392s0004, Cagra.3392s0007, Cagra.3467s0005, Cagra.3527s0022, Cagra.3696s0011, Cagra.3745s0005, Cagra.3807s0027, Cagra.3823s0014, Cagra.3855s0001, Cagra.4205s0019, Cagra.4348s0009, Cagra.4395s0061, Cagra.5497s0004,
Cagra.5575s0004, Cagra.6011s0021, Cagra.6011s0022, Cagra.6011s0023, Cagra.6160s0010, Cagra.6160s0012, Cagra.6368s0005, Cagra.6994s0001, Cagra.7254s0008, Cagra.7865s0006, Cagra.9217s0030
